Organism: Vanilla planifolia
Source: MapMan bin assignment (PLAZA 5.0)

Component (2):
HPP92_000199, HPP92_000230

E2 component Ubc32 (1):
HPP92_008952

E2 component Ubc33/34 (1):
HPP92_009327

MapMan bin: Protein homeostasis > ubiquitin-proteasome system > N-degron pathways > Ac/N-degron pathway > Doa10 E3 ubiquitin ligase complex
Identifier: 19.2.1.1.1
Parent bin: Protein homeostasis > ubiquitin-proteasome system > N-degron pathways > Ac/N-degron pathway
Child terms with annotated genes: Protein homeostasis > ubiquitin-proteasome system > N-degron pathways > Ac/N-degron pathway > Doa10 E3 ubiquitin ligase complex > E3 ubiquitin ligase component Doa10 (2); Protein homeostasis > ubiquitin-proteasome system > N-degron pathways > Ac/N-degron pathway > Doa10 E3 ubiquitin ligase complex > E2 ubiquitin-conjugating component Ubc32 (1); Protein homeostasis > ubiquitin-proteasome system > N-degron pathways > Ac/N-degron pathway > Doa10 E3 ubiquitin ligase complex > E2 ubiquitin-conjugating component Ubc33/34 (1)
